One subsystem of Pitalicum (Penicillium-GEMs), a genome-scale metabolic model of Penicillium italicum: 4 reactions and 1 gene.
The model file names no subsystems; reactions are grouped by the subsystem or pathway that their identifiers have in BiGG, VMH, KEGG or MetaCyc, so a group may be only a fragment of its pathway.

reaction | equation | compartment | EC | gene rule | PMID
no name ENZRXN-16195 | NADPH + H+ + 2-chlorophenol + oxygen → 3-chlorocatechol + H2O + NADP+ | CCO-CYTOSOL | - | KGO72669.1 | -
no name ENZRXN-16197 | 3-chlorophenol + NADPH + oxygen + H+ → NADP+ + H2O + 4-chlorocatechol | CCO-CYTOSOL | - | KGO72669.1 | -
no name ENZRXN-16191 | H+ + 4-chlorophenol + oxygen + NADPH → 4-chlorocatechol + NADP+ + H2O | CCO-CYTOSOL | - | KGO72669.1 | -
no name ENZRXN-16196 | H+ + oxygen + NADPH + 3-chlorophenol → 3-chlorocatechol + NADP+ + H2O | CCO-CYTOSOL | - | KGO72669.1 | -

Subsystem: chlorinated phenols degradation